Pentose phosphate pathway in Acinetobacter gyllenbergii NIPH 230
Subsystem of EMBL GEMs Acinetobacter gyllenbergii NIPH 230, a genome-scale metabolic model of Acinetobacter gyllenbergii NIPH 230. It holds 7 reactions and 5 genes.
The model file names no subsystems; reactions are grouped by the subsystem or pathway that their identifiers have in BiGG, VMH, KEGG or MetaCyc, so a group may be only a fragment of its pathway.

1. Glucose 6 phosphate isomerase, EC 5.3.1.9
   D-Glucose 6-phosphate <=> Beta D glucose 6 phosphate  (cytosol)
   Genes: WP_016660539.1

2. Phosphogluconate dehydrogenase, EC 1.1.1.44
   6-Phospho-D-gluconate + NADP+ => CO2 + NADPH + D-Ribulose 5-phosphate  (cytosol)

3. Ribulose 5-phosphate 3-epimerase, EC 5.1.3.1
   D-Ribulose 5-phosphate <=> D-Xylulose 5-phosphate  (cytosol)
   Genes: rpe

4. Transketolase, EC 2.2.1.1
   Alpha-D-Ribose 5-phosphate + D-Xylulose 5-phosphate <=> Glyceraldehyde 3-phosphate + Sedoheptulose 7-phosphate  (cytosol)
   Genes: WP_023269969.1

5. Transaldolase, EC 2.2.1.2
   Glyceraldehyde 3-phosphate + Sedoheptulose 7-phosphate <=> D-Erythrose 4-phosphate + D-Fructose 6-phosphate  (cytosol)
   Genes: WP_016541107.1

6. Transketolase, EC 2.2.1.1
   D-Erythrose 4-phosphate + D-Xylulose 5-phosphate <=> D-Fructose 6-phosphate + Glyceraldehyde 3-phosphate  (cytosol)
   Genes: WP_023269969.1

7. Ribose-5-phosphate isomerase, EC 5.3.1.6
   Alpha-D-Ribose 5-phosphate <=> D-Ribulose 5-phosphate  (cytosol)
   Genes: rpiA